Cofactor and Prosthetic Group Biosynthesis in Thiomicrorhabdus chilensis DSM 12352
Subsystem of EMBL GEMs Thiomicrorhabdus chilensis DSM 12352, a genome-scale metabolic model of Thiomicrorhabdus chilensis DSM 12352. It holds 106 reactions and 89 genes.
The model file names no subsystems; reactions are grouped by the subsystem or pathway that their identifiers have in BiGG, VMH, KEGG or MetaCyc, so a group may be only a fragment of its pathway.

1. 4-aminobenzoate synthase, EC 4.1.3.38
   4-amino-4-deoxychorismate → 4-Aminobenzoate + H+ + Pyruvate  (cytosol)
   Genes: WP_038150984.1 or WP_084205734.1

2. Dihydropteroate synthase, EC 2.5.1.15
   4-Aminobenzoate + 6-hydroxymethyl-dihydropterin pyrophosphate → Dihydropteroate + Diphosphate  (cytosol)
   Genes: WP_084205738.1

3. Dihydrofolate synthase, EC 6.3.2.17
   ATP + Dihydropteroate + L-Glutamate → ADP + 7,8-Dihydrofolate + H+ + Phosphate  (cytosol)
   Genes: WP_028486897.1

4. Dihydrofolate reductase, EC 1.5.1.3
   7,8-Dihydrofolate + H+ + NADPH ⇌ NADP+ + 5,6,7,8-Tetrahydrofolate  (cytosol)
   Genes: WP_028485848.1 or WP_028487044.1

5. S-adenosylmethione:2-demthylmenaquinole methyltransferase (menaquinone 8), EC 2.1.1.163
   2-Demethylmenaquinol 8 + S-Adenosyl-L-methionine → S-Adenosyl-L-homocysteine + H+ + Menaquinol 8  (cytosol)
   Genes: WP_028485962.1

6. 4-amino-2-methyl-5-phosphomethylpyrimidine synthetase
   5-amino-1-(5-phospho-D-ribosyl)imidazole + H2O → 4-Amino-2-methyl-5-phosphomethylpyrimidine + 2 Formate + 4 H+  (cytosol)
   Genes: WP_028487176.1

7. Phosphomethylpyrimidine kinase, EC 2.7.4.7
   4-Amino-2-methyl-5-phosphomethylpyrimidine + ATP → 2-Methyl-4-amino-5-hydroxymethylpyrimidine diphosphate + ADP  (cytosol)

8. Thiamine-phosphate diphosphorylase, EC 2.5.1.3
   2-Methyl-4-amino-5-hydroxymethylpyrimidine diphosphate + 4-Methyl-5-(2-phosphoethyl)-thiazole + H+ → Diphosphate + Thiamin monophosphate  (cytosol)
   Genes: WP_028487178.1

9. Thiamine-phosphate kinase, EC 2.7.4.16
   ATP + Thiamin monophosphate → ADP + Thiamine diphosphate  (cytosol)
   Genes: WP_028486207.1 or WP_096777340.1

10. 4-amino-2-methyl-5-phosphomethylpyrimidine synthetase
   5-amino-1-(5-phospho-D-ribosyl)imidazole + H2O + NAD+ → 4-Amino-2-methyl-5-phosphomethylpyrimidine + 2 Formate + 3 H+ + NADH  (cytosol)
   Genes: WP_028487176.1

11. Aspartate 1-decarboxylase, EC 4.1.1.15
   L-Aspartate + H+ → Beta-Alanine + CO2  (cytosol)
   Genes: WP_028486203.1

12. Pantothenate synthase, EC 6.3.2.1
   Beta-Alanine + ATP + (R)-Pantoate → AMP + H+ + (R)-Pantothenate + Diphosphate  (cytosol)
   Genes: WP_028486200.1

13. Pantothenate kinase, EC 2.7.1.33
   ATP + (R)-Pantothenate → D-4'-Phosphopantothenate + ADP + H+  (cytosol)
   Genes: WP_028485723.1

14. Phosphopantothenate-cysteine ligase, EC 6.3.2.5
   D-4'-Phosphopantothenate + CTP + L-Cysteine → N-((R)-4-Phosphopantothenoyl)-L-cysteine + CMP + H+ + Diphosphate  (cytosol)
   Genes: WP_028485776.1

15. Phosphopantothenoylcysteine decarboxylase, EC 4.1.1.36
   N-((R)-4-Phosphopantothenoyl)-L-cysteine + H+ → CO2 + Pantetheine 4'-phosphate  (cytosol)
   Genes: WP_028485776.1

16. Pantetheine-phosphate adenylyltransferase, EC 2.7.7.3
   ATP + H+ + Pantetheine 4'-phosphate → Dephospho-CoA + Diphosphate  (cytosol)
   Genes: WP_028485757.1

17. Dephospho-CoA kinase, EC 2.7.1.24
   ATP + Dephospho-CoA → ADP + CoA + H+  (cytosol)
   Genes: WP_028487025.1

18. L-aspartate oxidase
   L-Aspartate + Ubiquinone-8 → H+ + Iminoaspartate + Ubiquinol-8  (cytosol)
   Genes: WP_028486381.1

19. Quinolinate synthase, EC 2.5.1.72
   Dihydroxyacetone phosphate + Iminoaspartate → 2 H2O + Phosphate + Quinolinate  (cytosol)
   Genes: WP_028486764.1

20. Nicotinate-nucleotide diphosphorylase (carboxylating), EC 2.4.2.19
   2 H+ + 5-Phospho-alpha-D-ribose 1-diphosphate + Quinolinate → CO2 + Nicotinate D-ribonucleotide + Diphosphate  (cytosol)
   Genes: WP_028486707.1

21. L-aspartate oxidase, EC 1.5.99
   L-Aspartate + Fumarate → H+ + Iminoaspartate + Succinate  (cytosol)
   Genes: WP_028486381.1

22. L-aspartate oxidase, EC 1.4.3.16
   L-Aspartate + O2 → H+ + Hydrogen peroxide + Iminoaspartate  (cytosol)
   Genes: WP_028486381.1

23. Biotin synthase (ala-L producing)
   L-Cysteine + Dethiobiotin → L-Alanine + Biotin + 2 H+  (cytosol)
   Genes: WP_028487410.1

24. Alanine transaminase
   L-Alanine + Pyridoxal 5'-phosphate → Pyridoxamine 5'-phosphate + Pyruvate  (cytosol)
   Genes: WP_028486359.1

25. Hypothetical enyme, EC 3.1.3.74
   H2O + Pyridoxamine 5'-phosphate → Phosphate + Pyridoxamine  (cytosol)
   Genes: WP_038150470.1

26. Pyridoxamine 5'-phosphate oxidase, EC 1.4.3.5
   H2O + O2 + Pyridoxamine 5'-phosphate → Hydrogen peroxide + Ammonium + Pyridoxal 5'-phosphate  (cytosol)
   Genes: WP_028485748.1 or WP_028485885.1

27. D-alanine transaminase
   D-Alanine + Pyridoxal 5'-phosphate → Pyridoxamine 5'-phosphate + Pyruvate  (cytosol)
   Genes: WP_028486359.1

28. Pyridoxal 5-phosphate phosphatase, EC 3.1.3.74
   H2O + Pyridoxal 5'-phosphate → Phosphate + Pyridoxal  (cytosol)
   Genes: WP_038150470.1 or WP_051347262.1

29. Pyridoxal kinase, EC 2.7.1.35
   ATP + Pyridoxal → ADP + H+ + Pyridoxal 5'-phosphate  (cytosol)

30. Biotin synthase, EC 2.8.1.6
   Dethiobiotin + 2 Sulfur ⇌ Biotin + Hydrogen sulfide  (cytosol)

31. Biotin synthase, EC 2.8.1.6
   S-Adenosyl-L-methionine + Dethiobiotin + Sulfur → Biotin + 5'-Deoxyadenosine + H+ + L-Methionine  (cytosol)
   Genes: WP_028487410.1

32. 5'-deoxyadenosine nuclosidase
   5'-Deoxyadenosine + H2O → 5'-deoxyribose + Adenine  (cytosol)

33. Chorismate pyruvate lyase, EC 4.1.3.40
   Chorismate → 4-Hydroxybenzoate + Pyruvate  (cytosol)
   Genes: WP_084205662.1

34. Hydroxybenzoate octaprenyltransferase, EC 2.5.1.39
   4-Hydroxybenzoate + All-trans-Octaprenyl diphosphate → 3-Octaprenyl-4-hydroxybenzoate + Diphosphate  (cytosol)
   Genes: WP_028485628.1

35. Octaprenyl-hydroxybenzoate decarboxylase, EC 4.1.1.98
   3-Octaprenyl-4-hydroxybenzoate + H+ → 2-Octaprenylphenol + CO2  (cytosol)

36. 2-Octaprenylphenol hydroxylase
   2-Octaprenylphenol + 0.5 O2 → 2-Octaprenyl-6-hydroxyphenol  (cytosol)
   Genes: WP_028485960.1

37. 3,4-Dihydroxy-2-butanone-4-phosphate synthase, EC 4.1.99.12
   D-Ribulose 5-phosphate → 3,4-dihydroxy-2-butanone 4-phosphate + Formate + H+  (cytosol)
   Genes: WP_028486363.1

38. Riboflavin synthase, EC 2.5.1.78
   4-(1-D-Ribitylamino)-5-aminouracil + 3,4-dihydroxy-2-butanone 4-phosphate → 6,7-Dimethyl-8-(1-D-ribityl)lumazine + 2 H2O + Phosphate  (cytosol)
   Genes: WP_028486364.1

39. Riboflavin synthase, EC 2.5.1.9
   2 6,7-Dimethyl-8-(1-D-ribityl)lumazine → 4-(1-D-Ribitylamino)-5-aminouracil + Riboflavin  (cytosol)
   Genes: WP_028486362.1

40. Riboflavin kinase, EC 2.7.1.26
   ATP + Riboflavin → ADP + FMN + H+  (cytosol)
   Genes: WP_028487185.1

41. FMN adenylyltransferase, EC 2.7.7.2
   ATP + FMN + H+ → FAD + Diphosphate  (cytosol)
   Genes: WP_028487185.1

42. FMN reductase, EC 1.5.1.42
   FMN + H+ + NADH → Reduced FMN + NAD+  (cytosol)
   Genes: WP_028486665.1 or WP_051347330.1

43. FMN reductase, EC 1.5.1.39
   FMN + H+ + NADPH → Reduced FMN + NADP+  (cytosol)
   Genes: WP_051347330.1

44. 1-Deoxy-D-xylulose kinase, EC 2.7.1
   ATP + 1-deoxy-D-xylulose → ADP + 1-deoxy-D-xylulose 5-phosphate + H+  (cytosol)

45. Pyridoxine 5'-phosphate synthase
   1-deoxy-D-xylulose 5-phosphate + NAD+ + O-Phospho-4-hydroxy-L-threonine → CO2 + H+ + 2 H2O + NADH + Pyridoxine 5'-phosphate + Phosphate  (cytosol)
   Genes: WP_028486389.1 and WP_038150741.1

46. Pyridoxine 5'-phosphate oxidase, EC 1.4.3.5
   O2 + Pyridoxine 5'-phosphate → Hydrogen peroxide + Pyridoxal 5'-phosphate  (cytosol)
   Genes: WP_028485748.1 or WP_028485885.1

47. Pyridoxine 5-phosphate phosphatase, EC 3.1.3.74
   H2O + Pyridoxine 5'-phosphate → Phosphate + Pyridoxine  (cytosol)
   Genes: WP_038150470.1

48. Thiazole phosphate synthesis
   ATP + L-Cysteine + 1-deoxy-D-xylulose 5-phosphate + L-Tyrosine → 4-Methyl-5-(2-phosphoethyl)-thiazole + L-Alanine + AMP + CO2 + H+ + H2O + Diphosphate + 4-Hydroxy-benzyl alcohol  (cytosol)
   Genes: WP_028487177.1 or WP_096777340.1

49. Erythrose 4-phosphate dehydrogenase, EC 1.2.1.72
   D-Erythrose 4-phosphate + H2O + NAD+ ⇌ 4-Phospho-D-erythronate + 2 H+ + NADH  (cytosol)
   Genes: WP_028485818.1 or WP_028487322.1

50. Erythronate 4-phosphate (4per) dehydrogenase, EC 1.1.1.290
   4-Phospho-D-erythronate + NAD+ ⇌ H+ + NADH + 2-Oxo-3-hydroxy-4-phosphobutanoate  (cytosol)
   Genes: WP_028487152.1

51. O-Phospho-4-hydroxy-L-threonine:2-oxoglutarate aminotransferase, EC 2.6.1.52
   L-Glutamate + 2-Oxo-3-hydroxy-4-phosphobutanoate ⇌ 2-Oxoglutarate + O-Phospho-4-hydroxy-L-threonine  (cytosol)
   Genes: WP_028486637.1

52. FAD reductase, EC 1.5.1.45
   FAD + H+ + NADH → FADH2 + NAD+  (cytosol)
   Genes: WP_051347330.1

53. Fe(III) reduction
   FADH2 + 2 Fe3+ → FAD + 2 Fe2+ + 2 H+  (cytosol)
   Genes: WP_051347330.1

54. Ferrochelatase, EC 4.99.1.1
   Fe2+ + Protoporphyrin → 2 H+ + Protoheme  (cytosol)
   Genes: WP_028485849.1

55. SUF [2Fe-2S] Synthesis II
   ATP + FADH2 + 2 Fe2+ + H2O + SufBCD with bound [2Fe-2S] cluster + 2 SufSE with bound sulfur → ADP + FAD + 7 H+ + Phosphate + SufBCD with two bound [2Fe-2S] clusters + 2 SufSE sulfur acceptor complex  (cytosol)

56. SUF [4Fe-4S] Reduction
   FADH2 + 2 H+ + SufBCD with two bound [2Fe-2S] clusters → FAD + SufBCD with bound [4Fe-4S] cluster  (cytosol)
   Genes: WP_028487038.1 and WP_028487039.1 and WP_038150517.1

57. SUF [4Fe-4S] Transfer
   4 H+ + SufBCD with bound [4Fe-4S] cluster → [4Fe-4S] iron-sulfur cluster + SufBCD scaffold complex  (cytosol)

58. Lipoate synthase
   [4Fe-4S] iron-sulfur cluster + 2 S-Adenosyl-L-methionine + H+ + NAD+ + Octanoate (protein bound) → [2Fe-2S] iron-sulfur cluster + 2 5'-Deoxyadenosine + 2 Fe2+ + Lipoate (protein bound) + 2 L-Methionine + NADH  (cytosol)
   Genes: WP_038150393.1

59. Biotin synthase
   [2Fe-2S] iron-sulfur cluster + S-Adenosyl-L-methionine + Dethiobiotin → [2Fe-1S] desulfurated iron-sulfur cluster + Biotin + 5'-Deoxyadenosine + H+ + L-Methionine  (cytosol)
   Genes: WP_028487410.1

60. SUF [2Fe-2S] regeneration
   [2Fe-1S] desulfurated iron-sulfur cluster + ATP + H2O + SufBCD scaffold complex + SufSE with bound sulfur → ADP + 5 H+ + Phosphate + SufBCD with bound [2Fe-2S] cluster + SufSE sulfur acceptor complex  (cytosol)
   Genes: WP_028486152.1 and WP_028487038.1 and WP_028487039.1 and WP_038150516.1 and WP_038150517.1

61. SUF Cysteine desulfuration
   L-Cysteine + SufSE sulfur acceptor complex → L-Alanine + SufSE with bound sulfur  (cytosol)
   Genes: WP_028486152.1 and WP_038150516.1

62. GDP diphosphokinase, EC 2.7.6.5
   ATP + GDP → AMP + H+ + Guanosine 3',5'-bis(diphosphate)  (cytosol)
   Genes: WP_028485647.1 or WP_028486610.1

63. Guanosine-3',5'-bis(diphosphate) 3'-diphosphatase, EC 3.1.7.2
   H2O + Guanosine 3',5'-bis(diphosphate) → GDP + Diphosphate  (cytosol)
   Genes: WP_028485647.1

64. Gamma-glutamylcysteine synthetase, EC 6.3.2.2
   ATP + L-Cysteine + L-Glutamate → ADP + Gamma-L-Glutamyl-L-cysteine + H+ + Phosphate  (cytosol)

65. Glutathione synthetase, EC 6.3.2.3
   ATP + Gamma-L-Glutamyl-L-cysteine + Glycine → ADP + Reduced glutathione + H+ + Phosphate  (cytosol)
   Genes: WP_028485876.1 or WP_028486309.1

66. Glutathione oxidoreductase, EC 1.8.1.7
   Oxidized glutathione + H+ + NADPH ⇌ 2 Reduced glutathione + NADP+  (cytosol)
   Genes: WP_028487439.1

67. Glutathione hydralase (periplasmic), EC 3.4.19, 3.4.19.13
   Reduced glutathione + H2O → Cys-Gly + L-Glutamate  (periplasm)
   Genes: WP_096777348.1

68. GTP cyclohydrolase I, EC 3.5.4.16
   GTP + H2O → 2-Amino-4-hydroxy-6-(erythro-1,2,3-trihydroxypropyl)dihydropteridine triphosphate + Formate + H+  (cytosol)
   Genes: WP_028485813.1

69. Dihydroneopterin triphosphate pyrophosphatase, EC 3.6.1.67
   2-Amino-4-hydroxy-6-(erythro-1,2,3-trihydroxypropyl)dihydropteridine triphosphate + H2O → Dihydroneopterin monophosphate + H+ + Diphosphate  (cytosol)
   Genes: WP_028486702.1 or WP_028487392.1 or WP_051347282.1 or WP_084205747.1

70. Dihydroneopterin monophosphate dephosphorylase, EC 3.6.1.-
   Dihydroneopterin monophosphate + H2O → Dihydroneopterin + Phosphate  (cytosol)
   Genes: WP_028486702.1 or WP_028487392.1 or WP_051347282.1

71. Dihydroneopterin aldolase reversible, EC 4.1.2.25
   Dihydroneopterin ⇌ 6-hydroxymethyl dihydropterin + Glycolaldehyde  (cytosol)
   Genes: WP_028485890.1

72. 6-hydroxymethyl-dihydropterin pyrophosphokinase, EC 2.7.6.3
   6-hydroxymethyl dihydropterin + ATP → 6-hydroxymethyl-dihydropterin pyrophosphate + AMP + H+  (cytosol)
   Genes: WP_038150407.1

73. GTP cyclohydrolase II (25drapp), EC 3.5.4.25
   GTP + 3 H2O → 2,5-Diamino-6-(ribosylamino)-4-(3H)-pyrimidinone 5'-phosphate + Formate + 2 H+ + Diphosphate  (cytosol)
   Genes: WP_028486363.1

74. Diaminohydroxyphosphoribosylaminopryrimidine deaminase (25drapp), EC 3.5.4.26
   2,5-Diamino-6-(ribosylamino)-4-(3H)-pyrimidinone 5'-phosphate + H+ + H2O → 5-Amino-6-(5'-phosphoribosylamino)uracil + Ammonium  (cytosol)
   Genes: WP_028486361.1

75. 5-amino-6-(5-phosphoribosylamino)uracil reductase, EC 1.1.1.193
   5-Amino-6-(5'-phosphoribosylamino)uracil + H+ + NADPH → 5-Amino-6-(5'-phosphoribitylamino)uracil + NADP+  (cytosol)
   Genes: WP_028486361.1

76. Pyrimidine phosphatase, EC 3.1.3.-
   5-Amino-6-(5'-phosphoribitylamino)uracil + H2O → 4-(1-D-Ribitylamino)-5-aminouracil + Phosphate  (cytosol)

77. GTP diphosphokinase, EC 2.7.6.5
   ATP + GTP → AMP + Guanosine 3'-diphosphate 5'-triphosphate + H+  (cytosol)
   Genes: WP_028486610.1

78. Guanosine 3'-diphosphate 5'-triphosphate 3'-diphosphatase, EC 3.1.7.2
   Guanosine 3'-diphosphate 5'-triphosphate + H2O → GTP + Diphosphate  (cytosol)
   Genes: WP_028485647.1

79. Guanosine-5'-triphosphate,3'-diphosphate diphosphatase, EC 3.6.1.40
   Guanosine 3'-diphosphate 5'-triphosphate + H2O → H+ + Phosphate + Guanosine 3',5'-bis(diphosphate)  (cytosol)
   Genes: WP_028485803.1

80. Isopentenyl-diphosphate D-isomerase, EC 5.3.3.2
   Isopentenyl diphosphate ⇌ Dimethylallyl diphosphate  (cytosol)
   Genes: WP_028487087.1

81. Dimethylallyltranstransferase, EC 2.5.1.1
   Dimethylallyl diphosphate + Isopentenyl diphosphate → Geranyl diphosphate + Diphosphate  (cytosol)
   Genes: WP_051347187.1

82. Geranyltranstransferase, EC 2.5.1.10
   Geranyl diphosphate + Isopentenyl diphosphate → Farnesyl diphosphate + Diphosphate  (cytosol)
   Genes: WP_051347187.1

83. Octaprenyl pyrophosphate synthase, EC 2.5.1.90
   Farnesyl diphosphate + 5 Isopentenyl diphosphate → All-trans-Octaprenyl diphosphate + 5 Diphosphate  (cytosol)
   Genes: WP_028487251.1

84. 1,4-dihydroxy-2-naphthoate octaprenyltransferase
   1,4-Dihydroxy-2-naphthoate + All-trans-Octaprenyl diphosphate → 2-Demethylmenaquinone 8 + CO2 + H+ + Diphosphate  (cytosol)

85. S-adenosylmethione:2-demethylmenaquinone methyltransferase
   2-Demethylmenaquinone 8 + S-Adenosyl-L-methionine → S-Adenosyl-L-homocysteine + H+ + Menaquinone 8  (cytosol)
   Genes: WP_028485962.1 or WP_051347066.1

86. L-aspartate oxidase
   L-Aspartate + Menaquinone 8 → H+ + Iminoaspartate + Menaquinol 8  (cytosol)
   Genes: WP_028486381.1

87. Undecaprenyl diphosphate synthase, EC 2.5.1, 2.5.1.31, 2.5.1.
   Farnesyl diphosphate + 8 Isopentenyl diphosphate → 8 Diphosphate + Undecaprenyl diphosphate  (cytosol)
   Genes: WP_096777357.1

88. Lipoyl(octanoyl) transferase
   H+ + Octanoyl-ACP (n-C8:0ACP) → Acyl carrier protein + Octanoate (protein bound)  (cytosol)
   Genes: WP_038150394.1

89. 3-methyl-2-oxobutanoate hydroxymethyltransferase, EC 2.1.2.11
   3-Methyl-2-oxobutanoate + H2O + 5,10-Methylenetetrahydrofolate → 2-Dehydropantoate + 5,6,7,8-Tetrahydrofolate  (cytosol)
   Genes: WP_028486199.1

90. 2-dehydropantoate 2-reductase, EC 1.1.1.169
   2-Dehydropantoate + H+ + NADPH → NADP+ + (R)-Pantoate  (cytosol)

91. NAD diphosphatase, EC 3.6.1.9
   H2O + NAD+ → AMP + 2 H+ + NMN  (cytosol)
   Genes: WP_038150462.1

92. Nicotinamide-nucleotide adenylyltransferase, EC 2.7.7.18
   ATP + H+ + NMN → NAD+ + Diphosphate  (cytosol)
   Genes: WP_028486050.1 or WP_028487192.1

93. NAD kinase, EC 2.7.1.23
   ATP + NAD+ → ADP + H+ + NADP+  (cytosol)
   Genes: WP_028486792.1

94. NAD synthase (nh3), EC 6.3.1.5
   ATP + Deamino-NAD+ + Ammonium → AMP + H+ + NAD+ + Diphosphate  (cytosol)
   Genes: WP_028486711.1

95. Naphthoate synthase, EC 4.1.3.36
   O-Succinylbenzoyl-CoA → CoA + 1,4-Dihydroxy-2-naphthoate  (cytosol)
   Genes: WP_028486331.1

96. Ribosylnicotinamide kinase, EC 2.7.1.22
   ATP + N Ribosylnicotinamide C11H15N2O5 → ADP + H+ + NMN  (cytosol)
   Genes: WP_028486050.1

97. Coproporphyrinogen oxidase (O2 required), EC 1.3.3.3
   Coproporphyrinogen III + 2 H+ + O2 → 2 CO2 + 2 H2O + Protoporphyrinogen IX  (cytosol)
   Genes: WP_028485580.1

98. Protoporphyrinogen oxidase (aerobic), EC 1.3.3.4
   1.5 O2 + Protoporphyrinogen IX → 3 H2O + Protoporphyrin  (cytosol)
   Genes: WP_028486503.1 or WP_051347301.1

99. Oxygen Independent coproporphyrinogen-III oxidase, EC 1.3.99.22
   2 S-Adenosyl-L-methionine + Coproporphyrinogen III → 2 CO2 + 2 5'-Deoxyadenosine + 2 L-Methionine + Protoporphyrinogen IX  (cytosol)
   Genes: WP_028485678.1 or WP_028487172.1

100. Glutamate-1-semialdehyde aminotransferase, EC 5.4.3.8
   L-Glutamate 1-semialdehyde ⇌ 5-Amino-4-oxopentanoate  (cytosol)
   Genes: WP_028486300.1

101. Porphobilinogen synthase, EC 4.2.1.24
   2 5-Amino-4-oxopentanoate → H+ + 2 H2O + Porphobilinogen  (cytosol)
   Genes: WP_028487434.1

102. Hydroxymethylbilane synthase, EC 4.3.1.8
   H2O + 4 Porphobilinogen → Hydroxymethylbilane + 4 Ammonium  (cytosol)
   Genes: WP_038151219.1

103. Uroporphyrinogen-III synthase, EC 4.2.1.75
   Hydroxymethylbilane → H2O + Uroporphyrinogen III  (cytosol)
   Genes: WP_084205774.1

104. Uroporphyrinogen decarboxylase (uroporphyrinogen III), EC 4.1.1.37
   4 H+ + Uroporphyrinogen III → 4 CO2 + Coproporphyrinogen III  (cytosol)
   Genes: WP_028485684.1

105. Glutamyl-tRNA reductase, EC 1.2.1.70
   L-Glutamyl-tRNA(Glu) + H+ + NADPH → L-Glutamate 1-semialdehyde + NADP+ + TRNA (Glu)  (cytosol)
   Genes: WP_028487220.1

106. Glutamyl-tRNA synthetase, EC 6.1.1.24
   ATP + L-Glutamate + TRNA (Glu) → AMP + L-Glutamyl-tRNA(Glu) + Diphosphate  (cytosol)
   Genes: WP_028486606.1